Integrated stress response (ISR) signaling pathway - Balaenoptera acutorostrata scammoni (minke whale)
KEGG pathway bacu04156
Organism: Balaenoptera acutorostrata scammoni (minke whale) (Eukaryotes > Animals > Mammals > Artiodactyla)
The steps and any description are KEGG's general ones. This genome's genes are matched to them by orthology.
Class: Cellular Processes > Cell growth and death

## Genes
  EIF2S1 (103004526): eukaryotic translation initiation factor 2 subunit alpha [K03237]
  EIF2S2 (103004662): eukaryotic translation initiation factor 2 subunit beta [K03238]
  EIF2B1 (103001340): translation initiation factor eIF-2B subunit alpha [K03239]
  EIF2B5 (103010077): translation initiation factor eIF-2B subunit epsilon [K03240]
  EIF2B3 (103017282): translation initiation factor eIF-2B subunit gamma [K03241]
  EIF2S3 (102998722): translation initiation factor 2 subunit 3 [K03242]
  103008951: translation initiation factor 2 subunit 3 [K03242]
  EIF2B4 (103016658): translation initiation factor eIF-2B subunit delta [K03680]
  EIF2B2 (103018030): translation initiation factor eIF-2B subunit beta [K03754]
  HSPA9 (103016568): heat shock protein family A (Hsp70) member 9 [K04043]
  HSPD1 (103016205): heat shock protein family D (Hsp60) member 1 [K04077; EC 5.6.1.7]
  HSP90AA1 (103004882): heat shock protein 90 alpha family class A member 1 [K04079]
  HSP90AB1 (103011214): heat shock protein 90 alpha family class B member 1 [K04079]
  ATF4 (103017770): activating transcription factor 4 [K04374]
  DDIT3 (103018481): DNA damage inducible transcript 3 [K04452]
  103003908: tumor necrosis factor receptor superfamily member 10A-like [K04722]
  103004545: tumor necrosis factor receptor superfamily member 10A-like [K04722]
  103017407: tumor necrosis factor receptor superfamily member 26-like [K04722]
  PPP1CB (103000500): protein phosphatase 1 catalytic subunit beta [K06269; EC 3.1.3.16]
  103008250: serine/threonine-protein phosphatase PP1-gamma catalytic subunit B-like [K06269; EC 3.1.3.16]
  PPP1CA (103008309): protein phosphatase 1 catalytic subunit alpha [K06269; EC 3.1.3.16]
  PPP1CC (103017316): protein phosphatase 1 catalytic subunit gamma [K06269; EC 3.1.3.16]
  MTOR (103004460): mechanistic target of rapamycin [K07203; EC 2.7.11.1]
  RPTOR (103001225): regulatory associated protein of MTOR complex 1 [K07204]
  CHAC1 (103008453): ChaC glutathione specific gamma-glutamylcyclotransferase 1 [K07232; EC 4.3.2.7]
  CHAC2 (103016845): ChaC cation transport regulator homolog 2 [K07232; EC 4.3.2.7]
  MLST8 (103018020): MTOR associated protein, LST8 homolog [K08266]
  DDIT4 (103009161): DNA damage inducible transcript 4 [K08270]
  GABARAPL2 (102998079): GABA type A receptor associated protein like 2 [K08341]
  GABARAP (102999754): GABA type A receptor-associated protein [K08341]
  GABARAPL1 (103008527): GABA type A receptor associated protein like 1 [K08341]
  LONP1 (103008682): lon peptidase 1, mitochondrial [K08675; EC 3.4.21.53]
  EIF2AK3 (103020488): eukaryotic translation initiation factor 2 alpha kinase 3 [K08860; EC 2.7.11.1]
  ATF3 (103020803): activating transcription factor 3 [K09032]
  ATF5 (103005655): activating transcription factor 5 [K09044]
  HSPA5 (103018736): heat shock protein family A (Hsp70) member 5 [K09490; EC 5.6.1.10]
  PMAIP1 (103009672): phorbol-12-myristate-13-acetate-induced protein 1 [K10131]
  BBC3 (103003912): Bcl-2-binding component 3 [K10132]
  TELO2 (103010686): telomere maintenance 2 [K11137]
  PPP1R15A (103017208): protein phosphatase 1 regulatory subunit 15A [K14019]
  AKT1S1 (103005941): AKT1 substrate 1 [K16184]
  EIF2AK1 (103006910): eukaryotic translation initiation factor 2 alpha kinase 1 [K16194; EC 2.7.11.1]
  EIF2AK2 (103006520): eukaryotic translation initiation factor 2 alpha kinase 2 [K16195; EC 2.7.11.1]
  EIF2AK4 (103018209): eukaryotic translation initiation factor 2 alpha kinase 4 [K16196; EC 2.7.11.1]
  PPP1R15B (103013569): protein phosphatase 1 regulatory subunit 15B [K17558]
  TRIB3 (102999974): tribbles pseudokinase 3 [K19518]
  GRB10 (102999267): growth factor receptor bound protein 10 [K20064]
  DEPTOR (103001334): DEP domain containing MTOR interacting protein [K20402]
  TTI1 (103000336): TELO2 interacting protein 1 [K20403]
  FGF21 (103016083): fibroblast growth factor 21 [K22429]
  103004464: coiled-coil-helix-coiled-coil-helix domain-containing protein 2, mitochondrial-like [K22758]
  CHCHD2 (103011274): coiled-coil-helix-coiled-coil-helix domain containing 2 [K22758]
  CHCHD10 (102997966): coiled-coil-helix-coiled-coil-helix domain-containing protein 10 [K22759]
  OMA1 (103015876): OMA1 zinc metallopeptidase [K23010; EC 3.4.24.-]
